4 hydroxyphenylacetate catabolism in Desulfovibrio gigas DSM 1382 ATCC 19364
Subsystem of EMBL GEMs Desulfovibrio gigas DSM 1382 ATCC 19364, a genome-scale metabolic model of Desulfovibrio gigas DSM 1382 ATCC 19364. It holds 4 reactions and 2 genes.
The model file names no subsystems; reactions are grouped by the subsystem or pathway that their identifiers have in BiGG, VMH, KEGG or MetaCyc, so a group may be only a fragment of its pathway.

reaction | equation | compartment | EC | gene rule | PMID
2HH24DDH: 2hh24dd hydratase | H2O + 2-Hydroxyhepta-2-4-dienedioate -> 4-Hydroxy-2-ketopimelate | cytosol | - | - | -
4H2KPILY: 4h2kpi Lyase | 4-Hydroxy-2-ketopimelate -> Pyruvate + Succinic semialdehyde | cytosol | 4.1.2.52 | - | -
HPA3MO: 4 hydroxyphenylacetate 3 monooxygenase nadh | H+ + NADH + O2 + 4-Hydroxyphenylacetate -> H2O + NAD+ + 3-4-Dihydroxyphenylacetate | cytosol | 1.14.14.9 | WP_021761317.1 | -
DHPDO: 3 4 dihydroxyphenylacetate 2 3 dioxygenase | O2 + 3-4-Dihydroxyphenylacetate -> H+ + 2-Hydroxy-5-carboxymethylmuconate-Semialdehyde | cytosol | 1.13.11.15 | WP_021759285.1 | -